Nitrogen metabolism in Synechocystis sp. PCC 6803
Subsystem of KBase model GCF_000009725.1, a genome-scale metabolic model of Synechocystis sp. PCC 6803. It holds 5 reactions and 6 genes.
The model file names no subsystems; reactions are grouped by the subsystem or pathway that their identifiers have in BiGG, VMH, KEGG or MetaCyc, so a group may be only a fragment of its pathway.

1. carbonate hydro-lyase (carbon-dioxide-forming) (rxn00102_c0), EC 4.2.1.1
   H+ + H2CO3 ⇌ H2O + CO2  (cytosol)
   Genes: SGL_RS04420 and SGL_RS13835 and SGL_RS10110

2. Ammonia:ferredoxin oxidoreductase (rxn05893_c0), EC 1.7.7.1
   2 H2O + NH3 + 6 Oxidizedferredoxin ⇌ 8 H+ + Nitrite + 6 Reducedferredoxin  (cytosol)
   Genes: SGL_RS14775

3. ammonium-hydroxide:NADP+ oxidoreductase (rxn00568_c0), EC 1.6.6.-, 1.7.1.15, 1.7.1.4
   3 NADH + 5 H+ + Nitrite → 2 H2O + 3 NAD + NH3  (cytosol)
   Genes: SGL_RS06575

4. Cyanate C-N-lyase (rxn02529_c0), EC 4.2.1.104
   H+ + H2CO3 + Cyanate ⇌ CO2 + Carbamate  (cytosol)
   Genes: SGL_RS14780

5. carbamate hydro-lyase (rxn05064_c0), EC 3.5.1.110, 4.2.1.104
   2 H+ + Carbamate ⇌ CO2 + NH3  (cytosol)
   Genes: SGL_RS14780

Genes: SGL_RS06575, SGL_RS14780, SGL_RS04420, SGL_RS13835, SGL_RS10110, SGL_RS14775